Organism: Larkinella knui. Proteins placed by automatic annotation (unreviewed entries).

Other members. Genes: EHT87_07930 (A0A3P1CYL4)

Pathway: purine nucleoside salvage (purine metabolism) in Larkinella knui.
